Protein translocation > peroxisome > importomer translocation system > cargo-receptor system
Daucus carota, MapMan bin assignment (PLAZA 5.0)

Identifier: 23.4.1.1
Parent bin: Protein translocation > peroxisome > importomer translocation system
Child terms with annotated genes: Protein translocation > peroxisome > importomer translocation system > cargo-receptor system > component Pex5 (2); Protein translocation > peroxisome > importomer translocation system > cargo-receptor system > component Pex7 (1)

Protein translocation > peroxisome > importomer translocation system > cargo-receptor system > component Pex5 (2):
DCAR_019936 DCAR_016814

Protein translocation > peroxisome > importomer translocation system > cargo-receptor system > component Pex7 (1):
DCAR_007943
